Pyrimidine degradation in Pseudobacter ginsenosidimutans Gsoil 221

Genome GCF_007970185.1 (Bacteroidota); 5 of 7 orthologous groups present.

- SsuD, Pyrimidine monooxygenase RutA (COG2141; EC 1.14.99.46): FSB84_RS06270 (WP_130542376.1, 345 aa), FSB84_RS15290 (WP_130538812.1, 340 aa), FSB84_RS15745 (WP_130538893.1, 320 aa), FSB84_RS22775 (WP_130540165.1, 344 aa)
  (1) uracil + FMNH2 + NADH + O2 = (Z)-3-ureidoacrylate + FMN + NAD(+) + H2O + H(+). (2) thymine + FMNH2 + NADH + O2 = (Z)-2-methylureidoacrylate + FMN + NAD(+) + H2O + H(+)
- RidA, Enamine deaminase RidA (COG0251; EC 3.5.99.10): FSB84_RS05185 (WP_130542572.1, 126 aa), FSB84_RS06880 (WP_192909901.1, 128 aa), FSB84_RS07160 (WP_130542209.1, 154 aa), FSB84_RS27580 (WP_207234348.1, 144 aa), FSB84_RS28990 (WP_130543953.1, 139 aa), FSB84_RS30410 (WP_130543607.1, 129 aa)
  (1) 2-iminobutanoate + H2O = 2-oxobutanoate + NH4(+). (2) 2-iminopropanoate + H2O = pyruvate + NH4(+)
- NfnB, Malonic semialdehyde reductase (COG0778; EC 1.1.1.298): FSB84_RS10180 (WP_130541666.1, 210 aa), FSB84_RS23650 (WP_225979874.1, 199 aa)
  3-hydroxypropanoate + NADP(+) = 3-oxopropanoate + NADPH + H(+)
- YdfG, 3-hydroxy acid dehydrogenase (COG4221; 1.1.1.298;EC 1.1.1.381): FSB84_RS01715 (WP_130543291.1, 253 aa)
  3-hydroxypropanoate + NADP(+) = 3-oxopropanoate + NADPH + H(+); L-allo-threonine + NADP(+) = aminoacetone + CO2 + NADPH
- RutF, NADH-flavin reductase (COG1853; EC 1.5.1.42): FSB84_RS05700 (WP_130542482.1, 293 aa)
  FMNH2 + NAD(+) = FMN + NADH + 2 H(+)
Not found in this genome: PncA (COG1335), UraA (COG2233)
